Organism: Tarenaya hassleriana
Source: MapMan bin assignment (PLAZA 5.0)

Genes assigned to this bin (1):
- THA.LOC104802288

MapMan bin: RNA processing > organelle machinery > post-transcriptional gene expression regulation > plastidial RNA processing factor (PPR287)
Identifier: 16.11.5.6
Parent bin: RNA processing > organelle machinery > post-transcriptional gene expression regulation
